Reactions with no subsystem in Neomicrococcus aestuarii B18
Subsystem of EMBL GEMs Neomicrococcus aestuarii B18, a genome-scale metabolic model of Neomicrococcus aestuarii B18. It holds 16 reactions and 9 genes.

1. Arsenate reductase (thioredoxin), EC 1.20.4.4
   Arsenate + Reduced thioredoxin -> Arsenite + H2O + Oxidized thioredoxin  (cytosol)
   Genes: WP_071893562.1

2. Cystathionine b synthase
   L-Homocysteine + L-Serine -> H2O + L Cystathionine  (cytosol)

3. Cystathionine g lyase
   H2O + L Cystathionine -> 2-Oxobutanoate + L-Cysteine + Ammonium  (cytosol)
   Genes: WP_071894149.1

4. SCYSSL
   2 Reduced glutathione + S-Sulfo-L-cysteine <-> L-Cysteine + Oxidized glutathione + H+ + Sulfite  (cytosol)

5. Biomass reaction
   0.000215957 10-Formyltetrahydrofolate + 0.497466 L-Alanine + 0.000215957 S-Adenosyl-L-methionine + 0.286451 L-Arginine + 0.233442 L-Asparagine + 0.233442 L-Aspartate + 52.4155 ATP + 0.00504062 Calcium + 0.00504062 Chloride + 0.000557809 CoA + 9.68419e-05 Co2+ + 0.129292 CTP + 0.000686609 Cu2+ + 0.0886878 L-Cysteine + 0.0253397 DATP + 0.0261638 DCTP + 0.0261638 DGTP + 0.0253397 DTTP + 0.000215957 FAD + 0.00650293 Fe2+ + 0.00756142 Fe3+ + 0.254849 L-Glutamine + 0.254849 L-Glutamate + 0.59329 Glycine + 0.208303 GTP + 47.0666 H2O + 0.0917461 L-Histidine + 0.281354 L-Isoleucine + 0.189029 Potassium + 0.436303 L-Leucine + 0.332324 L-Lysine + 0.148832 L-Methionine + 0.00840103 Magnesium + 0.000215957 5,10-Methylenetetrahydrofolate + 0.000669178 Mn2+ + 9.68419e-05 Menaquinol 8 + 0.00177318 NAD+ + 0.000432883 NADP+ + 0.179414 L-Phenylalanine + 0.214074 L-Proline + 0.000215957 Pyridoxal 5'-phosphate + 0.000215957 Riboflavin + 0.208977 L-Serine + 0.004201 Sulfate + 0.000215957 5,6,7,8-Tetrahydrofolate + 0.000215957 Thiamine diphosphate + 0.245675 L-Threonine + 0.0550478 L-Tryptophan + 0.133541 L-Tyrosine + 0.0968419 Undecaprenyl-diphospho-N-acetylmuramoyl-(N-acetylglucosamine)-L-ala-D-glu-meso-2,6-diaminopimeloyl-D-ala-D-ala + 0.139553 UTP + 0.409798 L-Valine + 0.000330231 Zinc -> 52.2462 ADP + 52.2462 H+ + 52.242 Phosphate + 0.749462 Diphosphate  (cytosol)

6. Acetohydroxy acid isomeroreductase, EC 1.1.1.86
   (S)-2-Acetolactate + H+ + NADPH -> (R)-2,3-Dihydroxy-3-methylbutanoate + NADP+  (cytosol)
   Genes: WP_071893376.1

7. 3-ketoacyl-CoA thiolase, EC 2.3.1.9
   3-Oxohexanoyl-CoA + CoA -> Acetyl-CoA + Butanoyl-CoA  (cytosol)
   Genes: WP_071895132.1 or WP_071895347.1

8. 3-ketoacyl-CoA thiolase, EC 2.3.1.9
   3-Oxooctanoyl-CoA + CoA -> Acetyl-CoA + Hexanoyl-CoA (n-C6:0CoA)  (cytosol)
   Genes: WP_071895132.1 or WP_071895347.1

9. 3-ketoacyl-CoA thiolase, EC 2.3.1.9
   3-Oxodecanoyl-CoA + CoA -> Acetyl-CoA + Octanoyl-CoA (n-C8:0CoA)  (cytosol)
   Genes: WP_071895132.1 or WP_071895347.1

10. 3-ketoacyl-CoA thiolase, EC 2.3.1.9
   3-Oxododecanoyl-CoA + CoA -> Acetyl-CoA + Decanoyl-CoA (n-C10:0CoA)  (cytosol)
   Genes: WP_071895132.1 or WP_071895347.1

11. 3-ketoacyl-CoA thiolase, EC 2.3.1.9
   3-Oxotetradecanoyl-CoA + CoA -> Acetyl-CoA + Dodecanoyl-CoA (n-C12:0CoA)  (cytosol)
   Genes: WP_071895132.1 or WP_071895347.1

12. 3-ketoacyl-CoA thiolase, EC 2.3.1.9
   3-Oxohexadecanoyl-CoA + CoA -> Acetyl-CoA + Tetradecanoyl-CoA (n-C14:0CoA)  (cytosol)
   Genes: WP_071895132.1 or WP_071895347.1

13. Nicotinate phosphoribosyltransferase
   Nicotinate D-ribonucleotide + Diphosphate <-> H+ + Nicotinate + 5-Phospho-alpha-D-ribose 1-diphosphate  (cytosol)
   Genes: WP_071893356.1

14. OP4ENH3, EC 4.2.1.80
   H2O + 2-Oxopent-4-enoate -> 4-Hydroxy-2-oxopentanoate  (cytosol)
   Genes: WP_084637201.1

15. Phosphoglycerate mutase, EC 5.4.2.12
   3-Phospho-D-glycerate <-> D-Glycerate 2-phosphate  (cytosol)
   Genes: WP_071894263.1

16. PPGKr, EC 3.1.3.9
   D-Glucose 6-phosphate + H2O -> D-Glucose + Phosphate  (cytosol)
   Genes: WP_071893218.1

Genes: WP_071893562.1, WP_071894149.1, WP_071893376.1, WP_071895132.1, WP_071895347.1, WP_071893356.1, WP_084637201.1, WP_071894263.1, WP_071893218.1